Organism: Paenibacillus hemerocallicola. Proteins placed by automatic annotation (unreviewed entries).

Sub-pathway: glycine from L-serine
Step 1 of 1: glycine hydroxymethyltransferase (EC 2.1.2.1). Genes: glyA (FE784_36440, A0A5C4SXG3), glyA (FE784_18850, A0A5C4T6V3)
  (6R)-5,10-methylene-5,6,7,8-tetrahydrofolate + glycine + H2O = (6S)-5,6,7,8-tetrahydrofolate + L-serine [RHEA:15481]

Pathway: glycine biosynthesis (amino-acid biosynthesis) in Paenibacillus hemerocallicola.
